Alternate Carbon Metabolism in Streptomyces lydicus 103
Subsystem of EMBL GEMs Streptomyces lydicus 103, a genome-scale metabolic model of Streptomyces lydicus 103. It holds 97 reactions and 121 genes.
The model file names no subsystems; reactions are grouped by the subsystem or pathway that their identifiers have in BiGG, VMH, KEGG or MetaCyc, so a group may be only a fragment of its pathway.

reaction | equation | compartment | EC | gene rule | PMID
12PPDt: S-Propane-1,2-diol facilitated transport | (S)-Propane-1,2-diol [extracellular space] <=> (S)-Propane-1,2-diol [cytosol] | several | - | WP_069570665.1 | -
2HH24DDH1: 2hh24dd hydratase | H2O + 2-Hydroxyhepta-2-4-dienedioate => 2,4-Dihydroxyhept-2-enedioate | cytosol | - | WP_069571545.1 | -
DHEDAA: 2,4-dihydroxyhept-2-ene-1,7-dioic acid aldolase | 2,4-Dihydroxyhept-2-enedioate => Pyruvate + Succinic semialdehyde | cytosol | 4.1.2.52 | - | -
3HPPPNH: 3-(3-hydroxy-phenyl)propionate hydroxylase | 3-(3-hydroxy-phenyl)propionate + H+ + NADH + O2 => 3-(2,3-Dihydroxyphenyl)propanoate + H2O + NAD+ | cytosol | 1.14.13.127 | WP_079146257.1 or WP_099055477.1 | -
HPPPNDO: 2,3-dihydroxypheylpropionate 1,2-dioxygenase | 3-(2,3-Dihydroxyphenyl)propanoate + O2 => H+ + 2-Hydroxy-6-oxonona-2,4-diene-1,9-dioate | cytosol | 1.13.11.16 | - | -
HKNDDH: 2-hydroxy-6-ketonona-2,4-dienedioic acid hydrolase | H2O + 2-Hydroxy-6-oxonona-2,4-diene-1,9-dioate => H+ + 2-Oxopent-4-enoate + Succinate | cytosol | 3.7.1.14 | WP_069571172.1 | -
OP4ENH: 2-oxopent-4-enoate hydratase | H2O + 2-Oxopent-4-enoate => 4-Hydroxy-2-oxopentanoate | cytosol | 4.2.1.80 | WP_069571169.1 | -
HOPNTAL: 4-hydroxy-2-oxopentanoate aldolase | 4-Hydroxy-2-oxopentanoate => Acetaldehyde + Pyruvate | cytosol | 4.1.3.39 | WP_079145959.1 | -
ALDD2x: Aldehyde dehydrogenase (acetaldehyde, NAD) | Acetaldehyde + H2O + NAD+ => Acetate + 2 H+ + NADH | cytosol | 1.2.1.5 | WP_069568649.1 or WP_069569025.1 or WP_069570601.1 or WP_069571020.1 or WP_069572290.1 or WP_069572703.1 or (WP_069567970.1 and WP_069569025.1) | -
ALDD2y: Aldehyde dehydrogenase (acetaldehyde, NADP) | Acetaldehyde + H2O + NADP+ => Acetate + 2 H+ + NADPH | cytosol | 1.2.1.5 | WP_069570601.1 | -
5DGLCNR: 5-dehydro-D-gluconate reductase | 5-Dehydro-D-gluconate + H+ + NADPH <=> D-Gluconate + NADP+ | cytosol | 1.1.1.69 | WP_069567650.1 or WP_069568912.1 | -
GNK: Gluconokinase | ATP + D-Gluconate => 6-Phospho-D-gluconate + ADP + H+ | cytosol | 2.7.1.12 | WP_069572326.1 | -
AB6PGH: Arbutin 6-phosphate glucohydrolase | Arbutin 6-phosphate + H2O => D-Glucose 6-phosphate + Hydroquinone | cytosol | 3.2.1.86 | WP_069567782.1 or WP_069573453.1 | -
PGMT: Phosphoglucomutase | D-Glucose 1-phosphate <=> D-Glucose 6-phosphate | cytosol | 5.4.2.5 | WP_069566952.1 or WP_069569724.1 or WP_069574010.1 | -
TRE6PS: Alpha,alpha-trehalose-phosphate synthase (UDP-forming) | D-Glucose 6-phosphate + UDPglucose => H+ + Alpha,alpha'-Trehalose 6-phosphate + UDP | cytosol | 2.4.1.15 | WP_069572491.1 | -
TRE6PP: Trehalose-phosphatase | H2O + Alpha,alpha'-Trehalose 6-phosphate => Phosphate + Trehalose | cytosol | 3.1.3.12 | WP_069572493.1 or (WP_069569459.1 and WP_069572493.1) | -
MTI: Maltose trehalose isomerase | Trehalose <=> Maltose | cytosol | 5.4.99.16 | WP_069571881.1 or WP_069571883.1 | -
AMALT1: Amylomaltase (maltotriose) | Maltose + Maltotriose => D-Glucose + Maltotetraose | cytosol | 2.4.1.25 | WP_069567696.1 | -
XYLI2: Xylose isomerase | D-Glucose <=> D-Fructose | cytosol | 5.3.1.5 | WP_069570837.1 | -
HEX7: Hexokinase (D-fructose:ATP) | ATP + D-Fructose => ADP + D-Fructose 6-phosphate + H+ | cytosol | 2.7.1.4 | WP_069568291.1 | -
MAN6PI: Mannose-6-phosphate isomerase | D-Mannose 6-phosphate <=> D-Fructose 6-phosphate | cytosol | 5.3.1.8 | WP_069567433.1 | -
AMALT2: Amylomaltase (maltotetraose) | Maltose + Maltotetraose => D-Glucose + Maltopentaose | cytosol | 2.4.1.25 | WP_069567696.1 | -
AMALT3: Amylomaltase (maltopentaose) | Maltose + Maltopentaose => D-Glucose + Maltohexaose | cytosol | 2.4.1.25 | WP_069567696.1 | -
AMALT4: Amylomaltase (maltohexaose) | Maltose + Maltohexaose => D-Glucose + Maltoheptaose | cytosol | 2.4.1.25 | WP_069567696.1 | -
MOTS4: Maltooligosyltrehalose synthase (maltoheptaose) | Maltoheptaose => Maltopentaosyltrehalose | cytosol | - | WP_069571337.1 | -
MOTH4: Maltooligosyltrehalose trehalohydrolase (maltopentaosyltrehalose) | H2O + Maltopentaosyltrehalose => Maltopentaose + Trehalose | cytosol | - | - | -
MOTS2: Maltooligosyltrehalose synthase (maltopentaose) | Maltopentaose => Maltotriosyltrehalose | cytosol | - | WP_069571337.1 | -
MOTH2: Maltooligosyltrehalose trehalohydrolase (maltotriosyltrehalose) | H2O + Maltotriosyltrehalose => Maltotriose + Trehalose | cytosol | - | - | -
MOTS3: Maltooligosyltrehalose synthase (maltohexaose) | Maltohexaose => Maltotetraosyltrehalose | cytosol | - | WP_069571337.1 | -
MOTH3: Maltooligosyltrehalose trehalohydrolase (maltotetraosyltrehalose) | H2O + Maltotetraosyltrehalose => Maltotetraose + Trehalose | cytosol | - | - | -
MOTS1: Maltooligosyltrehalose synthase (maltotetraose) | Maltotetraose => Maltosyltrehalose | cytosol | - | WP_069571337.1 | -
MOTH1: Maltooligosyltrehalose trehalohydrolase (maltosyltrehalose) | H2O + Maltosyltrehalose => Maltose + Trehalose | cytosol | - | - | -
ACM6PH: N-acetylmuramate 6-phosphate hydrolase | N-acetylmuramate 6-phosphate + H2O => N-Acetyl-D-glucosamine 6-phosphate + D-Lactate | cytosol | 4.2.1.126 | WP_069572485.1 | -
AGDC: N-acetylglucosamine-6-phosphate deacetylase | N-Acetyl-D-glucosamine 6-phosphate + H2O => Acetate + D-Glucosamine 6-phosphate | cytosol | 3.5.1.25 | WP_069572496.1 | -
G6PDA: Glucosamine-6-phosphate deaminase | D-Glucosamine 6-phosphate + H2O => D-Fructose 6-phosphate + Ammonium | cytosol | 3.5.99.6 | WP_069570990.1 or WP_069572046.1 | -
AMANAPEr: N-acetylmannosamine 6-phosphate epimerase | N-Acetyl-D-mannosamine 6-phosphate <=> N-Acetyl-D-glucosamine 6-phosphate | cytosol | 5.1.3.9 | - | -
ACNML: N-Acetylneuraminate lyase | N-Acetylneuraminate => N-Acetyl-D-mannosamine + Pyruvate | cytosol | 4.1.3.3 | - | -
AMANK: N-acetyl-D-mannosamine kinase | N-Acetyl-D-mannosamine + ATP => N-Acetyl-D-mannosamine 6-phosphate + ADP + H+ | cytosol | 2.7.1.60 | - | -
ALCD19: Alcohol dehydrogenase (glycerol) | D-Glyceraldehyde + H+ + NADH <=> Glycerol + NAD+ | cytosol | 1.1.1.72 | WP_069567118.1 or WP_069568650.1 | -
GLYK: Glycerol kinase | ATP + Glycerol => ADP + Glycerol 3-phosphate + H+ | cytosol | 2.7.1.30 | WP_069568717.1 or WP_069569122.1 | -
G3PT: Glycerol-3-phosphatase | Glycerol 3-phosphate + H2O => Glycerol + Phosphate | cytosol | 3.1.3.21 | WP_069568800.1 | -
ALDD19xr: Aldehyde dehydrogenase (phenylacetaldehyde, NAD) | H2O + NAD+ + Phenylacetaldehyde <=> 2 H+ + NADH + Phenylacetic acid | cytosol | 1.2.1.5 | WP_069568759.1 | -
PACCOAL: Phenylacetate-CoA ligase | ATP + CoA + Phenylacetic acid => AMP + Phenylacetyl-CoA + Diphosphate | cytosol | 6.2.1.30 | WP_099055536.1 | -
PACCOAE: Ring 1,2-phenylacetyl-CoA epoxidase (NADPH) | H+ + NADPH + O2 + Phenylacetyl-CoA => H2O + NADP+ + Ring 1,2-epoxyphenylacetyl-CoA | cytosol | - | WP_069566768.1 and WP_069566769.1 and WP_069566770.1 and WP_069573210.1 and WP_069573211.1 | -
REPHACCOAI: Ring 1,2-epoxyphenylacetyl-CoA isomerase (oxepin-CoA forming) | Ring 1,2-epoxyphenylacetyl-CoA <=> 2-oxepin-2(3H)-ylideneacetyl-CoA | cytosol | - | WP_069567122.1 | -
OXCOAHDH: Oxepin-CoA hydrolase/ 3-oxo-5,6-dehydrosuberyl-CoA semialdehyde dehydrogenase (NADP+) | 2-oxepin-2(3H)-ylideneacetyl-CoA + 2 H2O + NADP+ => 3-oxo-5,6-dehydrosuberyl-CoA + 2 H+ + NADPH | cytosol | - | - | -
OXDHCOAT: 3-oxo-5,6-dehydrosuberyl-CoA thiolase | 3-oxo-5,6-dehydrosuberyl-CoA + CoA => 2,3-dehydroadipyl-CoA + Acetyl-CoA | cytosol | 2.3.1.223 | WP_069567122.1 and WP_069571372.1 | -
DHACOAH: 2,3-dehydroadipyl-CoA hydratase | 2,3-dehydroadipyl-CoA + H2O <=> (3S)-3-Hydroxyadipyl-CoA | cytosol | 4.2.1.17 | WP_069569077.1 or WP_069571380.1 | -
HADPCOADH3: 3-hydroxyadipyl-CoA dehydrogenase (NAD+) | (3S)-3-Hydroxyadipyl-CoA + NAD+ <=> H+ + NADH + 3-Oxoadipyl-CoA | cytosol | 1.1.1.35 | - | -
HXCT: Acetyl-CoA:hexanoate-CoA transferase | Acetyl-CoA + Hexanoate (n-C6:0) => Acetate + Hexanoyl-CoA (n-C6:0CoA) | cytosol | 2.8.3.8 | - | -
ALDD3y: Aldehyde dehydrogenase (propanal, NADP) | H2O + NADP+ + Propanal => 2 H+ + NADPH + Propionate (n-C3:0) | cytosol | - | WP_069570601.1 | -
ACCOAL: Acetate-CoA ligase (ADP-forming) | ATP + CoA + Propionate (n-C3:0) => ADP + Phosphate + Propanoyl-CoA | cytosol | 6.2.1.13 | WP_069569127.1 | -
PTA2: Phosphate acetyltransferase | Phosphate + Propanoyl-CoA => CoA + Propanoyl phosphate | cytosol | 2.3.1.8 | WP_069571899.1 | -
PPAKr: Propionate kinase | ADP + Propanoyl phosphate <=> ATP + Propionate (n-C3:0) | cytosol | 2.7.2.15 | WP_069571901.1 or WP_069572493.1 | -
ALDD4: Aldehyde dehydrogenase (butanal, NAD) | Butanal + H2O + NAD+ => Butyrate (n-C4:0) + 2 H+ + NADH | cytosol | - | WP_069572290.1 or WP_069572703.1 | -
ALLTAMH: Allantoate amidohydrolase | Allantoate + 2 H+ + 2 H2O => CO2 + 2 Ammonium + (-)-Ureidoglycolate | cytosol | 3.5.3.9 | WP_069567393.1 | -
ARABDI: L-fucose isomerase | D Arabinose <=> D-Ribulose | cytosol | 5.3.1.3 | - | -
ARGDr: Arginine deiminase | L-Arginine + H2O => L-Citrulline + Ammonium | cytosol | 3.5.3.6 | WP_069571417.1 or WP_069572895.1 | -
BGLA1: 6-phospho-beta-glucosidase | H2O + 6pgg c => D-Glucose 6-phosphate + D-Glucose | cytosol | - | WP_069567782.1 or WP_069573453.1 | -
CDGUNPD: 3,5-cyclic-nucleotide phosphodiesterase | H2O + Cyclic diguanosine monophosphate => H+ + 5-Phosphoguanylyl(3->5)guanosine | cytosol | - | WP_069567592.1 or WP_069568484.1 or WP_069570321.1 or WP_069571530.1 or WP_069574096.1 or WP_079146043.1 or WP_099055380.1 | -
CYTDH: Cytidine hydrolase | Cytidine + H2O => Cytosine + D-Ribose | cytosol | 3.2.2.8 | WP_069570650.1 | -
RBK: Ribokinase | ATP + D-Ribose => ADP + H+ + Alpha-D-Ribose 5-phosphate | cytosol | 2.7.1.15 | WP_069567777.1 or WP_069567864.1 | -
DTARTD: D(-)-tartrate dehydratase | D-tartrate => H2O + Oxaloacetate | cytosol | 4.2.1.81 | WP_069570783.1 or WP_069572190.1 | -
FORCT: Formyl-CoA Transferase | Formyl-CoA + Oxalate <=> Formate + Oxalyl-CoA | cytosol | 2.8.3.16 | WP_069568230.1 or WP_069569745.1 | -
FRUK: Fructose-1-phosphate kinase | ATP + D-Fructose 1-phosphate => ADP + D-Fructose 1,6-bisphosphate + H+ | cytosol | 2.7.1.56 | WP_069567215.1 or WP_069572497.1 | -
GALS3: A-galactosidase (melibiose) | H2O + Melibiose => D-Galactose + D-Glucose | cytosol | 3.2.1.22 | WP_069570899.1 | -
GALKr: Galactokinase | ATP + D-Galactose <=> ADP + Alpha-D-Galactose 1-phosphate + H+ | cytosol | 2.7.1.6 | WP_069567297.1 | -
GLCRD: Glucarate dehydratase | D-Glucarate => 5-Dehydro-4-deoxy-D-glucarate + H2O | cytosol | 4.2.1.40 | WP_069567774.1 or WP_069569676.1 | -
GLCRAL: 5-dehydro-4-deoxyglucarate aldolase | 5-Dehydro-4-deoxy-D-glucarate => 2-Hydroxy-3-oxopropanoate + Pyruvate | cytosol | 4.1.2.20 | - | -
HPYRI: Hydroxypyruvate isomerase | Hydroxypyruvate <=> 2-Hydroxy-3-oxopropanoate | cytosol | 5.3.1.22 | WP_069570440.1 or WP_069571223.1 | -
TRSARr: Tartronate semialdehyde reductase | 2-Hydroxy-3-oxopropanoate + H+ + NADH <=> (R)-Glycerate + NAD+ | cytosol | 1.1.1.60 | WP_069571224.1 or WP_069572417.1 or WP_069573336.1 | -
GLTPD: Galactitol-1-phosphate dehydrogenase | Galactitol 1-phosphate + NAD+ <=> H+ + NADH + D-Tagatose 6-phosphate | cytosol | 1.1.1.251, 1.1.1. | WP_069568292.1 or WP_069569016.1 | -
PFK_2: Phosphofructokinase | ATP + D-Tagatose 6-phosphate => ADP + H+ + D-Tagatose 1,6-biphosphate | cytosol | 2.7.1.56 | WP_069572497.1 | -
TGBPA: Tagatose-bisphosphate aldolase | D-Tagatose 1,6-biphosphate <=> Dihydroxyacetone phosphate + Glyceraldehyde 3-phosphate | cytosol | 4.1.2.40 | - | -
HPYRRx: Hydroxypyruvate reductase (NADH) | H+ + Hydroxypyruvate + NADH => (R)-Glycerate + NAD+ | cytosol | 1.1.1.81 | WP_069570692.1 or WP_069573542.1 | -
INOSR: Ketoinositol reductase | Myo-Inositol + NADP+ <=> H+ + NADPH + 2-Inosose | cytosol | - | WP_069568941.1 | -
LACZ: B-galactosidase | H2O + Lactose => D-Galactose + D-Glucose | cytosol | 3.2.1.23 | WP_069567301.1 or WP_069570801.1 or WP_079145925.1 | -
LACZpp: B-galactosidase | H2O + Lactose => D-Galactose + D-Glucose | periplasm | 3.2.1.23 | WP_069567642.1 | -
LCADi: Lactaldehyde dehydrogenase | H2O + L-Lactaldehyde + NAD+ => 2 H+ + L-Lactate + NADH | cytosol | 1.2.1.22 | WP_069567118.1 or WP_069570601.1 or WP_069572290.1 or WP_069572703.1 | -
MMM: Methylmalonyl-CoA mutase | Succinyl-CoA => (S)-Methylmalonyl-CoA | cytosol | - | WP_069571080.1 | -
MME: Methylmalonyl-CoA epimerase | (R)-Methylmalonyl-CoA <=> (S)-Methylmalonyl-CoA | cytosol | 5.1.99.1 | WP_069570983.1 or WP_069571938.1 | -
MMM2: Methylmalonyl-CoA mutase | Succinyl-CoA => (R)-Methylmalonyl-CoA | cytosol | 5.4.99.2 | WP_069570984.1 or WP_069571080.1 or (WP_069571007.1 and WP_069571008.1) or (WP_069572329.1 and WP_069572401.1) | -
PGLYCP: Phosphoglycolate phosphatase | 2-Phosphoglycolate + H2O => Glycolate + Phosphate | cytosol | 3.1.3.18 | WP_069571408.1 or WP_069571706.1 | -
GLYCTO2: Glycolate oxidase | Glycolate + Ubiquinone-8 => Glyoxylate + Ubiquinol-8 | cytosol | - | WP_069567505.1 | -
GLYCTO3: Glycolate oxidase | Glycolate + Menaquinone 8 => Glyoxylate + Menaquinol 8 | cytosol | - | WP_069567505.1 | -
GLYCTO4: Glycolate oxidase | 2-Demethylmenaquinone 8 + Glycolate => 2-Demethylmenaquinol 8 + Glyoxylate | cytosol | - | WP_069567505.1 | -
PMANM: Phosphomannomutase | D-Mannose 1-phosphate <=> D-Mannose 6-phosphate | cytosol | 5.4.2.8 | WP_069567081.1 or WP_069567430.1 or WP_069569131.1 or WP_069572287.1 | -
MN6PP: Mannose 6-phosphate phosphatase | H2O + D-Mannose 6-phosphate => D-Mannose + Phosphate | cytosol | - | WP_069568512.1 | -
PPM2: Phosphopentomutase 2 (deoxyribose) | 2-Deoxy-D-ribose 1-phosphate <=> 2-Deoxy-D-ribose 5-phosphate | cytosol | 5.4.2.7 | - | -
DRPA: Deoxyribose-phosphate aldolase | 2-Deoxy-D-ribose 5-phosphate => Acetaldehyde + Glyceraldehyde 3-phosphate | cytosol | 4.1.2.4 | WP_069572289.1 | -
SUCR: Sucrose hydrolyzing enzyme | H2O + Sucrose => D-Fructose + D-Glucose | cytosol | 3.2.1.48 | - | -
TAUDO: Taurine dioxygenase | 2-Oxoglutarate + O2 + Taurine => Aminoacetaldehyde + CO2 + H+ + Sulfite + Succinate | cytosol | 1.14.11.17 | WP_079145597.1 | -
UDPG4E: UDPglucose 4-epimerase | UDPglucose <=> UDPgalactose | cytosol | 5.1.3.2 | WP_069566956.1 or WP_069567295.1 or WP_069567465.1 or WP_069568339.1 or WP_069568942.1 or WP_069570081.1 or WP_069571915.1 or WP_069572095.1 | -
URIH: Uridine hydrolase | H2O + Uridine => D-Ribose + Uracil | cytosol | 3.2.2.3 | WP_069570650.1 | -
VOR3b: 3-methyl-2-oxopentanoate dehydrogenase (ferredoxin) | (S)-3-Methyl-2-oxopentanoate + CoA + Ferredoxin (oxidized form 4:2) <=> CO2 + H+ + 2-Methylbutanoyl-CoA + Ferredoxin (reduced form 4:2) | cytosol | - | - | -
XYLI1: Xylose isomerase | D-Xylose <=> D-Xylulose | cytosol | 5.3.1.5 | WP_069570837.1 | -
XYLK: Xylulokinase | ATP + D-Xylulose => ADP + H+ + D-Xylulose 5-phosphate | cytosol | 2.7.1.17 | WP_069567847.1 or WP_069570838.1 or WP_069570856.1 | -